7-cyano-7-deazaguanine biosynthesis in Photobacterium carnosum

Class: Purine metabolism. Proteins placed by automatic annotation (unreviewed entries).

Member: 6-carboxytetrahydropterin synthase (EC 4.1.2.50). Genes: CIK00_10765 (A0A2N4USE0)
  7,8-dihydroneopterin 3'-triphosphate + H2O = 6-carboxy-5,6,7,8-tetrahydropterin + triphosphate + acetaldehyde + 2 H(+) [RHEA:27966]
Member: 7-carboxy-7-deazaguanine synthase (EC 4.3.99.3). Genes: queE (CIK00_00490, A0A2N4UWW7)
  6-carboxy-5,6,7,8-tetrahydropterin + H(+) = 7-carboxy-7-carbaguanine + NH4(+) [RHEA:27974]
Member: 7-cyano-7-deazaguanine synthase (EC 6.3.4.20). Genes: queC (CIK00_01905, A0A2N4UXN3)
  7-carboxy-7-carbaguanine + NH4(+) + 2 ATP = 7-cyano-7-carbaguanine + 2 AMP + 2 diphosphate + 2 H(+) [RHEA:27982]
